Dimethylallyl diphosphate biosynthesis in Variibacter gotjawalensis

Class: Isoprenoid biosynthesis. Proteins placed by automatic annotation (unreviewed entries).

Sub-pathway: dimethylallyl diphosphate from (2E)-4-hydroxy-3-methylbutenyl diphosphate
Step 1 of 1: 4-hydroxy-3-methylbut-2-enyl diphosphate reductase (EC 1.17.7.4). Genes: ispH_1 (GJW-30_1_02145, A0A0S3PUQ3), ispH_2 (GJW-30_1_02557, A0A0S3PVN7)
  dimethylallyl diphosphate + 2 oxidized [2Fe-2S]-[ferredoxin] + H2O = (2E)-4-hydroxy-3-methylbut-2-enyl diphosphate + 2 reduced [2Fe-2S]-[ferredoxin] + 2 H(+) [RHEA:24825]
  isopentenyl diphosphate + 2 oxidized [2Fe-2S]-[ferredoxin] + H2O = (2E)-4-hydroxy-3-methylbut-2-enyl diphosphate + 2 reduced [2Fe-2S]-[ferredoxin] + 2 H(+) [RHEA:24488]
